# ABC transporters - Chromobacterium phragmitis IIBBL 274-1
KEGG pathway chrb02010
Organism: Chromobacterium phragmitis IIBBL 274-1 (Prokaryotes > Bacteria > Betaproteobacteria > Chromobacterium)
Projected from a reference pathway through KEGG orthologs, so not all of it need apply to this organism.
Class: Environmental Information Processing > Membrane transport

## Interactions and regulation (reference wiring, genes placed by orthology)
- Key: -> activation, -| inhibition, => induced expression, =| repressed expression, --- binding, -+- dissociation, ..> indirect effect, -/- lost interaction, ... state change.
- Sulfate/Thiosulfate is linked to the complex of DK843_21855 [cysA] + cysW + cysT (relation type not given)
- Orthophosphate is linked to the complex of DK843_17630 [pstB] + DK843_17635 [pstA] + pstC + DK843_07415 [pstS]/DK843_07420 [pstS]/DK843_17645 [pstS] (relation type not given)
- L-Lysine/L-Arginine/L-Ornithine is linked to the complex of DK843_10650 [argT] + DK843_10645 [hisQ] + DK843_10640 [hisM] + DK843_10635 [hisP] (relation type not given)
- L-Histidine is linked to the complex of DK843_10635 [hisP] + DK843_10645 [hisQ] + DK843_10640 [hisM] (relation type not given)
- Capsular polysaccharide is linked to the complex of DK843_12040 [kpsM] + DK843_12045 [kpsT] + DK843_12050 [kpsE] (relation type not given)
- Taurine is linked to the complex of DK843_04065 [tauB] + DK843_04060 [tauC] + tauA (relation type not given)
- Alkanesulfonate is linked to the complex of DK843_22355 [ssuB] + DK843_22350 [ssuC] + DK843_22360 [ssuA] (relation type not given)
- L-Glutamate/L-Aspartate is linked to the complex of DK843_14100 [gltL] + DK843_14110 [gltJ] + DK843_14105 [gltK] + DK843_14115 [gltI] (relation type not given)
- Spermidine/Putrescine is linked to the complex of DK843_16465 [potA] + DK843_16470 [potB] + DK843_16475 [potC] + DK843_15865 [potD]/DK843_16480 [potD]/DK843_17580 [potD] (relation type not given)
- Thiamine is linked to the complex of DK843_05995 [thiQ] + DK843_06000 [thiP] + DK843_06010 [thiB] (relation type not given)
- Fe3+ is linked to the complex of DK843_08090 [afuC]/DK843_21990 [afuC]/DK843_22195 [afuC] + DK843_08085 [afuB]/DK843_21995 [afuB]/DK843_22190 [afuB] + DK843_08080 [afuA] group (DK843_08080 [afuA], DK843_20115 [afuA], DK843_21985 [afuA], DK843_22185 [afuA]) (relation type not given)
- Molybdate is linked to the complex of modB + modA (relation type not given)
- L-Cystine is linked to the complex of DK843_04650 [tcyC] + DK843_04655 [tcyB]/DK843_16755 [tcyB] + DK843_04590 [tcyA]/DK843_04660 [tcyA]/DK843_16750 [tcyA] (relation type not given)
- Lipoprotein is linked to the complex of lolD + DK843_04565 [lolC_E_F] (relation type not given)
- Putrescine is linked to the complex of DK843_22440 [potI] + DK843_19790 [potG] + DK843_00015 [potF]/DK843_22430 [potF] + DK843_22435 [potH] (relation type not given)
- L-Arginine/L-Ornithine is linked to the complex of DK843_20785 [aotQ] + DK843_20780 [aotM] + DK843_20790 [aotJ] (relation type not given)
- Lipopolysaccharide is linked to the complex of lptB + lptG + lptF (relation type not given)
- Maltose/Maltodextrin is linked to DK843_13610 [malK] (relation type not given)
- Betaine/Choline/L-Proline is linked to DK843_20945 [proX] (relation type not given)
- Betaine/Choline/L-Proline is linked to the complex of DK843_14925 [opuA]/DK843_19135 [opuA] + DK843_14920 [opuBD] group (DK843_14920 [opuBD], DK843_14930 [opuBD], DK843_19120 [opuBD], DK843_19130 [opuBD]) + DK843_14935 [opuC]/DK843_19125 [opuC] (relation type not given)
- Galactose oligosaccharide/Cyclomaltodextrin/Maltodextrin is linked to DK843_13610 [malK] (relation type not given)
- L-Valine/L-Leucine/L-Isoleucine is linked to the complex of DK843_20600 [livF] + DK843_20595 [livG] + DK843_20590 [livM] + DK843_20585 [livH] + DK843_02555 [livK] group (DK843_02555 [livK], DK843_05595 [livK], DK843_12840 [livK], DK843_22080 [livK]) (relation type not given)
- Mannitol/D-Sorbitol is linked to DK843_13610 [malK] (relation type not given)
- D-Methionine is linked to the complex of DK843_01730 [metN] + DK843_01735 [metI] + DK843_01740 [metQ] (relation type not given)
- Oligopeptide is linked to the complex of DK843_15270 [oppF] + oppD + DK843_15260 [oppC] + DK843_15255 [oppB] + DK843_15250 [oppA] (relation type not given)
- Dipeptide/Heme/5-Aminolevulinate is linked to the complex of DK843_18495 [dppF] + dppD + DK843_18485 [dppC] + DK843_18480 [dppB] + DK843_07565 [dppA]/DK843_17530 [dppA]/DK843_18475 [dppA] (relation type not given)
- alpha,alpha-Trehalose/Maltose is linked to DK843_13610 [malK] (relation type not given)
- Chitobiose is linked to the complex of DK843_04245 [chiG]/DK843_13600 [chiG] + DK843_04240 [chiF]/DK843_13595 [chiF] + DK843_04235 [chiE]/DK843_13590 [chiE] (relation type not given)
- Phospholipid is linked to the complex of DK843_12640 [mlaF] + mlaE + DK843_12655 [mlaC] + mlaD + DK843_12660 [mlaB] (relation type not given)
- Coelichelin/Fe-enterobactin is linked to the complex of DK843_01250 [fepB] + DK843_01235 [fepD] + fecE + DK843_01230 [fepG] (relation type not given)
- Adenosine/Inosine/Uridine is linked to the complex of DK843_01970 [bmpA]/DK843_02395 [bmpA] + DK843_01985 [nupC] + DK843_01975 [nupA] + DK843_01980 [nupB] (relation type not given)
- AI-2/D-Ribose/D-Xylose is linked to the complex of DK843_04880 [rbsA] + rbsC + DK843_02745 [rbsB] group (DK843_02745 [rbsB], DK843_03260 [rbsB], DK843_04870 [rbsB], DK843_13010 [rbsB]) (relation type not given)
- sn-Glycerol 3-phosphate is linked to the complex of DK843_08825 [ugpC] + DK843_08830 [ugpE] + DK843_08835 [ugpA] + DK843_08840 [ugpB] (relation type not given)

## Genes
- DK843_21870: sulfate transporter subunit [K23163]
- cysT (DK843_21865): sulfate ABC transporter permease subunit CysT [K02046]
- cysW (DK843_21860): sulfate ABC transporter permease subunit CysW [K02047]
- DK843_21855: sulfate ABC transporter ATP-binding protein [K02045; EC 7.3.2.3]
- tauA (DK843_04070): taurine ABC transporter substrate-binding protein [K15551]
- DK843_04060: taurine ABC transporter permease TauC [K15552]
- DK843_04065: taurine ABC transporter ATP-binding subunit [K10831; EC 7.6.2.7]
- DK843_22360: ABC transporter substrate-binding protein [K15553]
- DK843_22350: ABC transporter permease [K15554]
- DK843_22355: ABC transporter ATP-binding protein [K15555; EC 7.6.2.14]
- modA (DK843_09185): molybdate ABC transporter substrate-binding protein [K02020]
- modB (DK843_09190): molybdate ABC transporter permease subunit [K02018]
- DK843_08080: iron ABC transporter substrate-binding protein [K02012]
- DK843_20115: ABC transporter substrate-binding protein [K02012]
- DK843_21985: putative 2-aminoethylphosphonate ABC transporter substrate-binding protein [K02012]
- DK843_22185: Fe(3+) ABC transporter substrate-binding protein [K02012]
- DK843_08085: spermidine/putrescine ABC transporter permease [K02011]
- DK843_21995: putative 2-aminoethylphosphonate ABC transporter permease subunit [K02011]
- DK843_22190: ABC transporter permease [K02011]
- DK843_08090: lipase [K02010; EC 7.2.2.7]
- DK843_21990: putative 2-aminoethylphosphonate ABC transporter ATP-binding protein [K02010; EC 7.2.2.7]
- DK843_22195: ABC transporter ATP-binding protein [K02010; EC 7.2.2.7]
- DK843_06010: thiamine ABC transporter substrate-binding protein [K02064]
- DK843_06000: ABC transporter permease [K02063]
- DK843_05995: ABC transporter ATP-binding protein [K02062; EC 7.6.2.15]
- DK843_15865: spermidine/putrescine ABC transporter substrate-binding protein [K11069]
- DK843_16480: spermidine/putrescine ABC transporter substrate-binding protein [K11069]
- DK843_17580: spermidine/putrescine ABC transporter substrate-binding protein [K11069]
- DK843_16475: spermidine/putrescine ABC transporter permease [K11070]
- DK843_16470: ABC transporter permease [K11071]
- DK843_16465: spermidine/putrescine ABC transporter ATP-binding protein [K11072; EC 7.6.2.11]
- DK843_00015: polyamine ABC transporter substrate-binding protein [K11073]
- DK843_22430: polyamine ABC transporter substrate-binding protein [K11073]
- DK843_22440: putrescine ABC transporter permease PotI [K11074]
- DK843_22435: putrescine ABC transporter permease PotH [K11075]
- DK843_19790: polyamine ABC transporter ATP-binding protein [K11076; EC 7.6.2.16]
- DK843_20945: glycine/betaine ABC transporter substrate-binding protein [K02002]
- DK843_14935: ABC transporter substrate-binding protein [K05845]
- DK843_19125: glycine/betaine ABC transporter substrate-binding protein [K05845]
- DK843_14920: osmoprotectant uptake system permease [K05846]
- DK843_14930: osmoprotectant uptake system permease [K05846]
- DK843_19120: glycine/betaine ABC transporter permease [K05846]
- DK843_19130: choline ABC transporter permease [K05846]
- DK843_14925: ATP-binding protein [K05847; EC 7.6.2.9]
- DK843_19135: glycine/betaine ABC transporter ATP-binding protein [K05847; EC 7.6.2.9]
- DK843_13610: sugar ABC transporter ATP-binding protein [K10111; EC 7.5.2.-]
- DK843_04235: sugar ABC transporter substrate-binding protein [K17244]
- DK843_13590: sugar ABC transporter substrate-binding protein [K17244]
- DK843_04240: lactose ABC transporter permease [K17245]
- DK843_13595: lactose ABC transporter permease [K17245]
- DK843_04245: carbohydrate ABC transporter permease [K17246]
- DK843_13600: carbohydrate ABC transporter permease [K17246]
- DK843_12655: ABC transporter [K07323]
- mlaD (DK843_12650): outer membrane lipid asymmetry maintenance protein MlaD [K02067]
- mlaE (DK843_12645): lipid asymmetry maintenance ABC transporter permease subunit MlaE [K02066]
- DK843_12660: NTP-binding protein [K07122]
- DK843_12640: ABC transporter ATP-binding protein [K02065]
- DK843_01970: BMP family ABC transporter substrate-binding protein [K07335]
- DK843_02395: BMP family ABC transporter substrate-binding protein [K07335]
- DK843_01980: sugar ABC transporter permease [K23535]
- DK843_01985: sugar ABC transporter permease [K23536]
- DK843_01975: heme ABC transporter ATP-binding protein [K23537]
- DK843_02745: ribose ABC transporter substrate-binding protein [K10439]
- DK843_03260: hypothetical protein [K10439]
- DK843_04870: D-ribose ABC transporter substrate-binding protein [K10439]
- DK843_13010: ABC transporter [K10439]
- rbsC (DK843_04875): ribose ABC transporter permease [K10440]
- DK843_04880: D-xylose ABC transporter ATP-binding protein [K10441; EC 7.5.2.7]
- DK843_04885: D-ribose pyranase [K06726; EC 5.4.99.62]
- DK843_08840: sn-glycerol-3-phosphate ABC transporter substrate-binding protein UgpB [K05813]
- DK843_08835: sn-glycerol-3-phosphate ABC transporter permease UgpA [K05814]
- DK843_08830: sn-glycerol-3-phosphate ABC transporter permease UgpE [K05815]
- DK843_08825: sn-glycerol-3-phosphate ABC transporter ATP-binding protein UgpC [K05816; EC 7.6.2.10]
- DK843_07415: hypothetical protein [K02040]
- DK843_07420: hypothetical protein [K02040]
- DK843_17645: phosphate ABC transporter substrate-binding protein PstS [K02040]
- pstC (DK843_17640): phosphate ABC transporter permease subunit PstC [K02037]
- DK843_17635: phosphate ABC transporter permease PtsA [K02038]
- DK843_17630: phosphate ABC transporter ATP-binding protein [K02036; EC 7.3.2.1]
- DK843_10650: ABC transporter substrate-binding protein [K10013]
- DK843_10640: amino acid ABC transporter permease [K10015]
- DK843_10645: histidine ABC transporter permease [K10016]
- DK843_10635: histidine/lysine/arginine/ornithine ABC transporter ATP-binding protein [K10017; EC 7.4.2.1]
- DK843_14115: amino acid ABC transporter substrate-binding protein [K10001]
- DK843_14105: amino acid ABC transporter permease [K10002]
- DK843_14110: amino acid ABC transporter permease [K10003]
- DK843_14100: amino acid ABC transporter ATP-binding protein [K10004; EC 7.4.2.1]
- DK843_04590: cystine ABC transporter substrate-binding protein [K02424]
- DK843_04660: amino acid ABC transporter substrate-binding protein [K02424]
- DK843_16750: cystine ABC transporter substrate-binding protein [K02424]
- DK843_04655: cysteine ABC transporter permease [K10009]
- DK843_16755: ABC transporter permease [K10009]
- DK843_04650: ATP-binding protein [K10010; EC 7.4.2.1]
- DK843_20790: ABC transporter substrate-binding protein [K10022]
- DK843_20780: amino acid ABC transporter permease [K10023]
- DK843_20785: arginine ABC transporter permease ArtQ [K10024]
- DK843_02555: branched chain amino acid ABC transporter substrate-binding protein [K01999]
- DK843_05595: branched chain amino acid ABC transporter substrate-binding protein [K01999]
- DK843_12840: branched chain amino acid ABC transporter substrate-binding protein [K01999]
- DK843_22080: branched chain amino acid ABC transporter substrate-binding protein [K01999]
- DK843_20585: branched-chain amino acid ABC transporter permease [K01997]
- DK843_20590: ABC transporter ATP-binding protein [K01998]
- DK843_20595: ABC transporter ATP-binding protein [K01995]
- DK843_20600: ABC transporter ATP-binding protein [K01996]
- DK843_01740: hypothetical protein [K02073]
- DK843_01735: methionine ABC transporter ATP-binding protein [K02072]
- DK843_01730: ABC transporter [K02071]
- DK843_15250: peptide ABC transporter substrate-binding protein [K15580]
- DK843_15255: oligopeptide ABC transporter permease OppB [K15581]
- DK843_15260: peptide ABC transporter permease [K15582]
- oppD (DK843_15265): ABC transporter ATP-binding protein [K15583]
- DK843_15270: oligopeptide ABC transporter ATP-binding protein OppF [K10823]
- DK843_07565: ABC transporter substrate-binding protein [K12368]
- DK843_17530: ABC transporter substrate-binding protein [K12368]
- DK843_18475: ABC transporter substrate-binding protein [K12368]
- DK843_18480: peptide ABC transporter permease [K12369]
- DK843_18485: dipeptide ABC transporter permease DppC [K12370]
- dppD (DK843_18490): dipeptide ABC transporter ATP-binding protein DppD [K12371]
- DK843_18495: dipeptide ABC transporter ATP-binding protein [K12372]
- DK843_01250: Fe2+-enterobactin ABC transporter substrate-binding protein [K23185]
- DK843_01235: Fe(3+)-siderophore ABC transporter permease [K23186]
- DK843_01230: iron-enterobactin ABC transporter permease [K23187]
- fecE (DK843_01225): Fe(3+)-dicitrate ABC transporter ATP-binding protein [K23188; EC 7.2.2.17, 7.2.2.-]
- DK843_12050: hypothetical protein [K10107]
- DK843_12040: polysialic acid transporter [K09688]
- DK843_12045: ABC transporter ATP-binding protein [K09689; EC 7.6.2.12]
- DK843_04565: lipoprotein-releasing ABC transporter permease subunit [K09808]
- lolD (DK843_04560): lipoprotein-releasing ABC transporter ATP-binding protein LolD [K09810; EC 7.6.2.-]
- lptF (DK843_04340): LPS export ABC transporter permease LptF [K07091]
- lptG (DK843_04345): LPS export ABC transporter permease LptG [K11720]
- lptB (DK843_07065): LPS export ABC transporter ATP-binding protein [K06861; EC 7.5.2.5]
- DK843_15905: ABC transporter permease [K09811]
- ftsE (DK843_15910): cell division ATP-binding protein FtsE [K09812]
- msbA (DK843_10770): lipid A export permease/ATP-binding protein MsbA [K11085; EC 7.5.2.6]
- DK843_11645: ABC transporter ATP-binding protein [K18889]
- DK843_11650: ABC transporter ATP-binding protein [K18890]
- DK843_12300: type I secretion system permease/ATPase [K11004]
- DK843_14545: ABC transporter ATP-binding protein [K13409]
- DK843_00900: metal ABC transporter permease [K24821]
- DK843_16650: multidrug ABC transporter ATP-binding protein [K18893]
- DK843_13375: type I secretion system permease/ATPase [K12541]
- DK843_03415: macrolide ABC transporter permease/ATP-binding protein MacB [K05685; EC 7.6.2.-]
